Organism: Solanum lycopersicum
Source: PlantRegMap
Method: promoter motif matches that lie in conserved elements or pass the FunTFBS conservation filter

Targets with a functional binding site (FunTFBS) (26):
MAN1, rpl33, Solyc01g007450.1, Solyc01g096160.2, Solyc01g106730.1, Solyc01g111090.2, Solyc02g087680.1, Solyc02g087690.1, Solyc02g091330.2, Solyc03g007820.2, Solyc03g059470.1, Solyc03g097610.2, Solyc04g047820.1, Solyc05g018810.2, Solyc05g056520.2, Solyc06g009770.1, Solyc06g082910.2, Solyc07g039410.2, Solyc07g056680.1, Solyc08g080100.2, Solyc10g052710.1, Solyc10g054350.1, Solyc10g080580.1, Solyc12g006650.1, TM29,
TPS1

Targets with a motif in a conserved element (204):
Solyc11g040170.1, Solyc12g042620.1, Solyc04g076680.2, Solyc10g076630.1, Solyc11g069300.1, Solyc11g007450.1, Solyc02g069220.1, Solyc09g082830.2, Solyc10g054330.1, Solyc03g098290.2, nad9, Solyc11g007390.1, Solyc09g005380.1, Solyc02g032380.1, Solyc10g051050.1, Solyc07g007890.2, Solyc05g013710.2, Solyc01g020470.1, Solyc08g028950.1, Solyc10g006690.2, Solyc11g021110.1, Solyc01g111590.2, BL3, DEF, Solyc09g005860.2,
Solyc12g008900.1, MAN3, Solyc04g005870.1, Solyc12g042600.1, Solyc10g085010.1, Solyc00g052530.2, Solyc01g106460.2, Solyc03g123720.2, Solyc03g058250.1, Solyc06g071660.1, Solyc12g017850.1, Solyc04g078300.2, Solyc10g006700.1, Solyc11g062040.1, Solyc01g007270.1, Solyc04g073940.2, Solyc09g050070.1, Solyc04g050520.2, Solyc03g094000.2, Solyc06g008750.1, Solyc11g006770.1, Solyc09g011550.2, Solyc01g103190.2, Solyc12g039210.1, Solyc10g054750.1,
Solyc12g057060.1, Solyc01g107010.2, Solyc09g015340.1, Solyc11g065790.1, CTR1, Solyc01g106720.1, Solyc01g060230.1, Solyc12g055770.1, Solyc05g023710.2, Solyc07g056290.1, Solyc12g099910.1, Solyc07g025530.1, Solyc12g014120.1, Solyc05g055030.1, Solyc06g043210.1, Solyc04g017780.1, Solyc05g045650.2, Solyc05g046300.2, Solyc07g005510.2, Solyc12g036720.1, Solyc05g011880.1, Solyc08g028900.1, Solyc01g017520.1, Solyc03g061560.1, Solyc02g032460.1,
Solyc04g017850.1, Solyc06g083050.2, Solyc01g010400.1, Solyc03g031890.2, Solyc03g119960.2, Solyc12g035960.1, Solyc09g082370.2, Solyc03g121280.2, Solyc05g015510.2, Solyc08g029300.1, Solyc06g008470.1, Solyc01g094380.2, Solyc09g061330.1, Solyc03g013370.1, Solyc00g112190.2, Solyc01g079550.2, Solyc01g087830.1, CLV1, Solyc10g048180.1, Solyc11g067070.1, Solyc06g083030.2, Solyc01g017110.1, Solyc11g062280.1, Solyc11g040330.1, Solyc04g077710.1,
Solyc11g066380.1, Solyc09g009060.1, Solyc08g062690.2, Solyc07g053160.2, Solyc04g056530.1, Solyc08g079500.2, Solyc09g061460.1, Solyc10g008880.2, Solyc06g069410.2, INT4, Solyc11g013220.1, Solyc07g042750.2, Solyc05g042020.1, Solyc02g011890.1, EOL1, Solyc05g009340.1, Solyc04g025850.1, Solyc08g048080.1, Solyc09g015860.1, Solyc00g019630.1, Solyc07g021230.1, Solyc03g061570.1, Solyc10g079170.1, Solyc11g030910.1, Solyc07g063650.2,
Solyc04g007830.2, Solyc03g118970.2, Solyc02g089310.1, Solyc03g115950.2, Solyc12g013670.1, Solyc12g087940.1, Solyc10g083900.1, Solyc12g098740.1, Solyc07g045000.2, Solyc12g098880.1, Solyc11g065090.1, Solyc04g051020.1, Solyc03g115160.2, Solyc06g011590.1, Solyc10g081350.1, Solyc11g007440.1, J, Solyc02g084540.2, Solyc10g083480.1, Solyc01g103200.2, Solyc10g076880.1, Solyc12g009150.1, Solyc11g066670.1, Solyc11g056320.1, Solyc00g019970.2,
Solyc10g017990.1, Solyc09g092330.1, Solyc06g009580.1, Solyc09g098550.2, Solyc05g009880.2, Solyc05g045840.1, SP9D, Xpo1, Solyc11g021220.1, Solyc03g061550.1, Solyc01g013980.1, SlXTH15, Solyc01g093970.2, Solyc07g042260.2, Solyc06g073350.2, Solyc12g011200.1, Solyc02g082220.2, Solyc02g011900.1, Solyc06g083820.2, Solyc10g076930.1, Solyc12g008770.1, PSY2, Solyc02g085610.2, Solyc12g049190.1, Solyc08g061520.2,
DAD1, Solyc10g086110.1, Solyc03g113880.2, Solyc07g041340.1, LUG3, Solyc11g007570.1, Solyc11g021180.1, Solyc11g021120.1, Solyc05g012180.2, Solyc00g019960.1, Solyc03g007880.1, Solyc11g061980.1, Solyc10g079830.1, Solyc01g007990.2, Solyc06g062710.1, Solyc03g058260.1, Solyc04g017880.1, Solyc09g014250.2, Solyc04g007590.1, Solyc10g044550.1, Solyc04g017800.1, Solyc02g080410.2, Solyc03g121010.2, MPK9, Solyc03g095430.1,
Solyc04g051030.1, Solyc11g011790.1, Solyc01g096850.2, Solyc01g103210.2

Regulon: AG1 targets
Transcription factor gene: Solyc02g071730.2
Product: floral homeotic protein AGAMOUS
